Galactose metabolism in Halorhodospira halophila SL1

Class: Carbohydrate metabolism. Proteins placed by automatic annotation (unreviewed entries).

Member: UDP-glucose 4-epimerase (EC 5.1.3.2). Genes: Hhal_0769 (A1WV35), Hhal_1537 (A1WX92)
  UDP-alpha-D-glucose = UDP-alpha-D-galactose [RHEA:22168]
